Organism: Glycine max
Source: MapMan bin assignment (PLAZA 5.0)

Phosphatidate phosphatase (10):
LOC100775414, LOC100784929, LOC100809820, LOC100800585, LOC102668803, Glyma.11G165300, LOC100782531, LOC100805924, LOC100785459, LOC100819064

Phosphatidate phosphatase (2):
LOC100792630, LOC100793065

Phosphatidate phosphatase (2):
LOC100783896 LOC100806625

Phosphatidate phosphatase (2):
LOC100784545, LOC100791542

MapMan bin: Lipid metabolism > glycerolipid biosynthesis > diacylglycerol
Identifier: 5.2.2
Parent bin: Lipid metabolism > glycerolipid biosynthesis
Child terms with annotated genes: Lipid metabolism > glycerolipid biosynthesis > diacylglycerol > phosphatidate phosphatase (LPP-alpha) (10); Lipid metabolism > glycerolipid biosynthesis > diacylglycerol > phosphatidate phosphatase (LPP-beta) (2); Lipid metabolism > glycerolipid biosynthesis > diacylglycerol > phosphatidate phosphatase (LPP-gamma) (2); Lipid metabolism > glycerolipid biosynthesis > diacylglycerol > phosphatidate phosphatase (LPP-epsilon) (2)
